MapMan bin: Protein homeostasis > ubiquitin-proteasome system > N-degron pathways > Arg/N-degron pathway > Arg/N-recognin activities > type-II-residues E3 ubiquitin ligase (PRT1)
Species: Erigeron canadensis
Database: MapMan bin assignment (PLAZA 5.0)
Identifier: 19.2.1.2.2.2
Parent bin: Protein homeostasis > ubiquitin-proteasome system > N-degron pathways > Arg/N-degron pathway > Arg/N-recognin activities

Genes assigned to this bin (2):
- ECA247G2566
- ECA248G1941
